Chondroitin sulfate biosynthesis in Rhodinocichla rosea

Class: Glycan metabolism. Proteins placed by automatic annotation (unreviewed entries).

Member: protein xylosyltransferase (EC 2.4.2.26). Genes: Xylt1 (RHOROS_R08197, A0A7K8RHF9), Xylt2 (RHOROS_R13769, A0A7K8RQK0)
  L-seryl-[protein] + UDP-alpha-D-xylose = 3-O-(beta-D-xylosyl)-L-seryl-[protein] + UDP + H(+) [RHEA:50192]
